Pathway: Carbon fixation in photosynthetic organisms - Homoserinimonas hongtaonis
KEGG pathway salc00710
Organism: Homoserinimonas hongtaonis (Prokaryotes > Bacteria > Actinomycetota > Homoserinimonas)
Derived from the reference map by orthology, which does not show that the pathway is active here.
Class: Metabolism > Energy metabolism

Reductive pentose phosphate cycle (Calvin cycle) (module M00165, partly present):
1) CO2 + D-Ribulose 1,5-bisphosphate => 3-Phospho-D-glycerate. Reaction R00024. No gene is listed for this step.
2) 3-Phospho-D-glycerate => 3-Phospho-D-glyceroyl phosphate. ATP + 3-Phospho-D-glycerate <=> ADP + 3-Phospho-D-glyceroyl phosphate (R01512, EC 2.7.2.3). Catalysed by phosphoglycerate kinase: pgk (C2138_06495).
3) 3-Phospho-D-glyceroyl phosphate => D-Glyceraldehyde 3-phosphate. D-Glyceraldehyde 3-phosphate + Orthophosphate + NAD+ <=> 3-Phospho-D-glyceroyl phosphate + NADH + H+ (R01061, EC 1.2.1.12). Catalysed by glyceraldehyde 3-phosphate dehydrogenase (phosphorylating): gap (C2138_06500), C2138_05655.
4) D-Glyceraldehyde 3-phosphate <=> Glycerone phosphate (R01015, EC 5.3.1.1). Catalysed by triosephosphate isomerase (TIM): C2138_06490.
5) D-Glyceraldehyde 3-phosphate + Glycerone phosphate => D-Fructose 1,6-bisphosphate. D-Fructose 1,6-bisphosphate <=> Glycerone phosphate + D-Glyceraldehyde 3-phosphate (R01068, EC 4.1.2.13). Catalysed by fructose-bisphosphate aldolase, class II: C2138_09655.
6) D-Fructose 1,6-bisphosphate => D-Fructose 6-phosphate. D-Fructose 1,6-bisphosphate + H2O <=> D-Fructose 6-phosphate + Orthophosphate (R00762, EC 3.1.3.11). Catalysed by fructose-1,6-bisphosphatase II: glpX (C2138_09650).
7) D-Fructose 6-phosphate + D-Glyceraldehyde 3-phosphate <=> D-Erythrose 4-phosphate + D-Xylulose 5-phosphate (R01067, EC 2.2.1.1). Catalysed by transketolase: C2138_06450.
8) D-Erythrose 4-phosphate + Glycerone phosphate => Sedoheptulose 1,7-bisphosphate. Sedoheptulose 1,7-bisphosphate <=> Glycerone phosphate + D-Erythrose 4-phosphate (R01829, EC 4.1.2.13). Catalysed by fructose-bisphosphate aldolase, class II: C2138_09655.
9) From the product of step 7: D-Erythrose 4-phosphate + D-Fructose 6-phosphate => Sedoheptulose 7-phosphate + D-Glyceraldehyde 3-phosphate. Sedoheptulose 7-phosphate + D-Glyceraldehyde 3-phosphate <=> D-Erythrose 4-phosphate + D-Fructose 6-phosphate (R08575, EC 2.2.1.2). Catalysed by transaldolase: tal (C2138_06455).
10) From the product of step 8: Sedoheptulose 1,7-bisphosphate => Sedoheptulose 7-phosphate. Reaction R01845. No gene is listed for this step.
11) Sedoheptulose 7-phosphate + D-Glyceraldehyde 3-phosphate <=> D-Ribose 5-phosphate + D-Xylulose 5-phosphate (R01641, EC 2.2.1.1). Catalysed by transketolase: C2138_06450.
12) D-Ribose 5-phosphate <=> D-Ribulose 5-phosphate (R01056, EC 5.3.1.6). Catalysed by ribose 5-phosphate isomerase B: C2138_08055.
13) From the product of step 11: D-Xylulose 5-phosphate => D-Ribulose 5-phosphate. D-Ribulose 5-phosphate <=> D-Xylulose 5-phosphate (R01529, EC 5.1.3.1). Catalysed by ribulose-phosphate 3-epimerase: rpe (C2138_06695).
14) D-Ribulose 5-phosphate => D-Ribulose 1,5-bisphosphate. Reaction R01523. No gene is listed for this step.
